MapMan bin: Solute transport > carrier-mediated transport > ZIP family
Species: Zoysia japonica ssp. nagirizaki
Database: MapMan bin assignment (PLAZA 5.0)
Identifier: 24.2.11
Parent bin: Solute transport > carrier-mediated transport
Child terms with annotated genes: Solute transport > carrier-mediated transport > ZIP family > metal cation transporter (ZIP) (23); Solute transport > carrier-mediated transport > ZIP family > metal cation transporter (ZIP13) (1); Solute transport > carrier-mediated transport > ZIP family > metal cation transporter (IAR) (1)

Solute transport > carrier-mediated transport > ZIP family > metal cation transporter (ZIP) (23):
- Zjn_sc00008.1.g06980.1.sm.mkhc
- Zjn_sc00010.1.g01490.1.am.mk
- Zjn_sc00010.1.g04600.1.sm.mk
- Zjn_sc00010.1.g04610.1.am.mk
- Zjn_sc00010.1.g04660.1.am.mk
- Zjn_sc00016.1.g02640.1.sm.mkhc
- Zjn_sc00016.1.g03710.1.sm.mkhc
- Zjn_sc00019.1.g04210.1.sm.mk
- Zjn_sc00024.1.g01610.1.sm.mkhc
- Zjn_sc00025.1.g04800.1.sm.mkhc
- Zjn_sc00025.1.g04810.1.sm.mk
- Zjn_sc00030.1.g00640.1.am.mk
- Zjn_sc00034.1.g00180.1.am.mk
- Zjn_sc00065.1.g00010.1.am.mk
- Zjn_sc00065.1.g00020.1.sm.mk
- Zjn_sc00069.1.g03140.1.sm.mkhc
- Zjn_sc00120.1.g00520.1.am.mk
- Zjn_sc00120.1.g00540.1.am.mk
- Zjn_sc00142.1.g00640.1.sm.mk
- Zjn_sc00229.1.g00020.1.am.mk
- Zjn_sc00229.1.g00030.1.am.mk
- Zjn_sc01791.1.g00010.1.sm.mk
- Zjn_sc06271.1.g00010.1.sm.mk

Solute transport > carrier-mediated transport > ZIP family > metal cation transporter (ZIP13) (1):
Zjn_sc00027.1.g05100.1.am.mkhc

Solute transport > carrier-mediated transport > ZIP family > metal cation transporter (IAR) (1):
Zjn_sc00015.1.g03170.1.am.mkhc
